EMBL GEMs Draconibacterium orientale FH5: Cell Envelope Biosynthesis
Organism: Draconibacterium orientale FH5
119 reactions and 39 genes.
The model file names no subsystems; reactions are grouped by the subsystem or pathway that their identifiers have in BiGG, VMH, KEGG or MetaCyc, so a group may be only a fragment of its pathway.

1. 3-oxoacyl-[acyl-carrier-protein] reductase (n-C4:0) (3OAR40), EC 1.1.1.100
   Acetoacetyl-ACP + H+ + NADPH <=> (3R)-3-Hydroxyacyl-[acyl-carrier protein] + NADP+  (cytosol)
   Genes: BMW53_RS00140 [WP_038561705_1] or fabG [WP_038562024_1] or BMW53_RS15735 [WP_051568083_1]

2. 3-hydroxyacyl-[acyl-carrier-protein] dehydratase (n-C4:0) (3HAD40), EC 4.2.1.58
   (3R)-3-Hydroxyacyl-[acyl-carrier protein] => But-2-enoyl-[acyl-carrier protein] + H2O  (cytosol)

3. Enoyl-[acyl-carrier-protein] reductase (NADH) (n-C4:0) (EAR40x), EC 2.3.1.-
   But-2-enoyl-[acyl-carrier protein] + H+ + NADH => Butyryl-ACP (n-C4:0ACP) + NAD+  (cytosol)
   Genes: BMW53_RS15575 [WP_038562884_1] or BMW53_RS12030 [WP_051568038_1]

4. 3-oxoacyl-[acyl-carrier-protein] synthase (n-C6:0) (3OAS60), EC 2.3.1.86
   Butyryl-ACP (n-C4:0ACP) + H+ + Malonyl-[acyl-carrier protein] => 3-Oxohexanoyl-[acyl-carrier protein] + Acyl carrier protein + CO2  (cytosol)
   Genes: fabF [WP_038556509_1] or BMW53_RS01990 [WP_038557562_1] or WP_038564928.1

5. 3-oxoacyl-[acyl-carrier-protein] reductase (n-C6:0) (3OAR60), EC 2.3.1.86
   3-Oxohexanoyl-[acyl-carrier protein] + H+ + NADPH <=> (R)-3-Hydroxyhexanoyl-[acyl-carrier protein] + NADP+  (cytosol)
   Genes: BMW53_RS00140 [WP_038561705_1] or fabG [WP_038562024_1] or BMW53_RS15735 [WP_051568083_1]

6. 3-hydroxyacyl-[acyl-carrier-protein] dehydratase (n-C6:0) (3HAD60), EC 4.2.1.59
   (R)-3-Hydroxyhexanoyl-[acyl-carrier protein] => H2O + Trans-Hex-2-enoyl-[acyl-carrier protein]  (cytosol)

7. Enoyl-[acyl-carrier-protein] reductase (NADH) (n-C6:0) (EAR60x), EC 2.3.1.-
   H+ + NADH + Trans-Hex-2-enoyl-[acyl-carrier protein] => Hexanoyl-ACP (n-C6:0ACP) + NAD+  (cytosol)
   Genes: BMW53_RS15575 [WP_038562884_1] or BMW53_RS12030 [WP_051568038_1]

8. 3-oxoacyl-[acyl-carrier-protein] synthase (n-C8:0) (3OAS80), EC 2.3.1.86
   H+ + Hexanoyl-ACP (n-C6:0ACP) + Malonyl-[acyl-carrier protein] => 3-Oxooctanoyl-[acyl-carrier protein] + Acyl carrier protein + CO2  (cytosol)
   Genes: fabF [WP_038556509_1] or BMW53_RS01990 [WP_038557562_1] or WP_038564928.1

9. 3-oxoacyl-[acyl-carrier-protein] reductase (n-C8:0) (3OAR80), EC 2.3.1.86
   3-Oxooctanoyl-[acyl-carrier protein] + H+ + NADPH <=> (R)-3-Hydroxyoctanoyl-[acyl-carrier protein] + NADP+  (cytosol)
   Genes: BMW53_RS00140 [WP_038561705_1] or fabG [WP_038562024_1] or BMW53_RS15735 [WP_051568083_1]

10. 3-hydroxyacyl-[acyl-carrier-protein] dehydratase (n-C8:0) (3HAD80), EC 4.2.1.59
   (R)-3-Hydroxyoctanoyl-[acyl-carrier protein] => H2O + Trans-Oct-2-enoyl-[acyl-carrier protein]  (cytosol)

11. Enoyl-[acyl-carrier-protein] reductase (NADH) (n-C8:0) (EAR80x), EC 2.3.1.-
   H+ + NADH + Trans-Oct-2-enoyl-[acyl-carrier protein] => NAD+ + Octanoyl-ACP (n-C8:0ACP)  (cytosol)
   Genes: BMW53_RS15575 [WP_038562884_1] or BMW53_RS12030 [WP_051568038_1]

12. 3-oxoacyl-[acyl-carrier-protein] synthase (n-C10:0) (3OAS100), EC 2.3.1.86
   H+ + Malonyl-[acyl-carrier protein] + Octanoyl-ACP (n-C8:0ACP) => 3-Oxodecanoyl-[acyl-carrier protein] + Acyl carrier protein + CO2  (cytosol)
   Genes: fabF [WP_038556509_1] or BMW53_RS01990 [WP_038557562_1] or WP_038564928.1

13. 3-oxoacyl-[acyl-carrier-protein] reductase (n-C10:0) (3OAR100), EC 2.3.1.86
   3-Oxodecanoyl-[acyl-carrier protein] + H+ + NADPH <=> (R)-3-Hydroxydecanoyl-[acyl-carrier protein] + NADP+  (cytosol)
   Genes: BMW53_RS00140 [WP_038561705_1] or fabG [WP_038562024_1] or BMW53_RS15735 [WP_051568083_1]

14. 3-hydroxyacyl-[acyl-carrier-protein] dehydratase (n-C10:0) (3HAD100), EC 4.2.1.59
   (R)-3-Hydroxydecanoyl-[acyl-carrier protein] => H2O + Trans-Dec-2-enoyl-[acyl-carrier protein]  (cytosol)

15. Enoyl-[acyl-carrier-protein] reductase (NADH) (n-C10:0) (EAR100x), EC 2.3.1.-
   H+ + NADH + Trans-Dec-2-enoyl-[acyl-carrier protein] => Decanoyl-ACP (n-C10:0ACP) + NAD+  (cytosol)
   Genes: BMW53_RS15575 [WP_038562884_1] or BMW53_RS12030 [WP_051568038_1]

16. 3-oxoacyl-[acyl-carrier-protein] synthase (n-C12:0) (3OAS120), EC 2.3.1.86
   Decanoyl-ACP (n-C10:0ACP) + H+ + Malonyl-[acyl-carrier protein] => 3-Oxododecanoyl-[acyl-carrier protein] + Acyl carrier protein + CO2  (cytosol)
   Genes: fabF [WP_038556509_1] or BMW53_RS01990 [WP_038557562_1] or WP_038564928.1

17. 3-oxoacyl-[acyl-carrier-protein] reductase (n-C12:0) (3OAR120), EC 2.3.1.86
   3-Oxododecanoyl-[acyl-carrier protein] + H+ + NADPH <=> (R)-3-Hydroxydodecanoyl-[acyl-carrier protein] + NADP+  (cytosol)
   Genes: BMW53_RS00140 [WP_038561705_1] or fabG [WP_038562024_1] or BMW53_RS15735 [WP_051568083_1]

18. 3-hydroxyacyl-[acyl-carrier-protein] dehydratase (n-C12:0) (3HAD120), EC 4.2.1.59
   (R)-3-Hydroxydodecanoyl-[acyl-carrier protein] => H2O + Trans-Dodec-2-enoyl-[acyl-carrier protein]  (cytosol)

19. Enoyl-[acyl-carrier-protein] reductase (NADH) (n-C12:0) (EAR120x), EC 2.3.1.-
   H+ + NADH + Trans-Dodec-2-enoyl-[acyl-carrier protein] => Dodecanoyl-ACP (n-C12:0ACP) + NAD+  (cytosol)
   Genes: BMW53_RS15575 [WP_038562884_1] or BMW53_RS12030 [WP_051568038_1]

20. 3-oxoacyl-[acyl-carrier-protein] synthase (n-C14:0) (3OAS140), EC 2.3.1.86
   Dodecanoyl-ACP (n-C12:0ACP) + H+ + Malonyl-[acyl-carrier protein] => 3-Oxotetradecanoyl-[acyl-carrier protein] + Acyl carrier protein + CO2  (cytosol)
   Genes: fabF [WP_038556509_1] or BMW53_RS01990 [WP_038557562_1] or WP_038564928.1

21. 3-oxoacyl-[acyl-carrier-protein] reductase (n-C14:0) (3OAR140), EC 2.3.1.86
   3-Oxotetradecanoyl-[acyl-carrier protein] + H+ + NADPH <=> (R)-3-Hydroxytetradecanoyl-[acyl-carrier protein] + NADP+  (cytosol)
   Genes: BMW53_RS00140 [WP_038561705_1] or fabG [WP_038562024_1] or BMW53_RS15735 [WP_051568083_1]

22. 3-hydroxyacyl-[acyl-carrier-protein] dehydratase (n-C14:0) (3HAD140), EC 4.2.1.59
   (R)-3-Hydroxytetradecanoyl-[acyl-carrier protein] => H2O + Trans-Tetradec-2-enoyl-[acyl-carrier protein]  (cytosol)

23. Enoyl-[acyl-carrier-protein] reductase (NADH) (n-C14:0) (EAR140x), EC 2.3.1.-
   H+ + NADH + Trans-Tetradec-2-enoyl-[acyl-carrier protein] => Myristoyl-ACP (n-C14:0ACP) + NAD+  (cytosol)
   Genes: BMW53_RS15575 [WP_038562884_1] or BMW53_RS12030 [WP_051568038_1]

24. 3-oxoacyl-[acyl-carrier-protein] synthase (n-C16:0) (3OAS160), EC 2.3.1.86
   H+ + Malonyl-[acyl-carrier protein] + Myristoyl-ACP (n-C14:0ACP) => 3-Oxohexadecanoyl-[acyl-carrier protein] + Acyl carrier protein + CO2  (cytosol)
   Genes: fabF [WP_038556509_1] or BMW53_RS01990 [WP_038557562_1] or WP_038564928.1

25. 3-oxoacyl-[acyl-carrier-protein] reductase (n-C16:0) (3OAR160), EC 2.3.1.86
   3-Oxohexadecanoyl-[acyl-carrier protein] + H+ + NADPH <=> R-3-hydroxypalmitoyl-[acyl-carrier protein] + NADP+  (cytosol)
   Genes: BMW53_RS00140 [WP_038561705_1] or fabG [WP_038562024_1] or BMW53_RS15735 [WP_051568083_1]

26. 3-hydroxyacyl-[acyl-carrier-protein] dehydratase (n-C16:0) (3HAD160), EC 4.2.1.59
   R-3-hydroxypalmitoyl-[acyl-carrier protein] => H2O + Trans-Hexadec-2-enoyl-[acyl-carrier protein]  (cytosol)

27. Enoyl-[acyl-carrier-protein] reductase (NADH) (n-C16:0) (EAR160x), EC 1.3.1.9
   H+ + NADH + Trans-Hexadec-2-enoyl-[acyl-carrier protein] => NAD+ + Palmitoyl-ACP (n-C16:0ACP)  (cytosol)
   Genes: BMW53_RS15575 [WP_038562884_1] or BMW53_RS12030 [WP_051568038_1]

28. 3-oxoacyl-[acyl-carrier-protein] synthase (n-C18:0) (3OAS180), EC 2.3.1.41
   H+ + Malonyl-[acyl-carrier protein] + Palmitoyl-ACP (n-C16:0ACP) => 3-Oxooctadecanoyl-[acyl-carrier protein] + Acyl carrier protein + CO2  (cytosol)
   Genes: fabF [WP_038556509_1] or BMW53_RS01990 [WP_038557562_1] or WP_038564928.1

29. 3-oxoacyl-[acyl-carrier-protein] reductase (n-C18:0) (3OAR180), EC 1.1.1.100
   3-Oxooctadecanoyl-[acyl-carrier protein] + H+ + NADPH <=> (R)-3-Hydroxyoctadecanoyl-[acyl-carrier protein] + NADP+  (cytosol)
   Genes: BMW53_RS00140 [WP_038561705_1] or fabG [WP_038562024_1] or BMW53_RS15735 [WP_051568083_1]

30. 3-hydroxyacyl-[acyl-carrier-protein] dehydratase (n-C18:0) (3HAD180), EC 4.2.1.61
   (R)-3-Hydroxyoctadecanoyl-[acyl-carrier protein] => H2O + Trans-octadec-2-enoyl-[acyl-carrier protein]  (cytosol)

31. Enoyl-[acyl-carrier-protein] reductase (NADH) (n-C18:0) (EAR180x), EC 1.3.1.9
   H+ + NADH + Trans-octadec-2-enoyl-[acyl-carrier protein] => NAD+ + Octadecanoyl-ACP (n-C18:0ACP)  (cytosol)
   Genes: BMW53_RS15575 [WP_038562884_1] or BMW53_RS12030 [WP_051568038_1]

32. Enoyl-[acyl-carrier-protein] reductase (NADPH) (n-C18:0) (EAR180y), EC 1.3.1.10
   H+ + NADPH + Trans-octadec-2-enoyl-[acyl-carrier protein] => NADP+ + Octadecanoyl-ACP (n-C18:0ACP)  (cytosol)
   Genes: BMW53_RS12030 [WP_051568038_1]

33. Acyl-[acyl-carrier-protein] synthetase (n-C14:0) (AACPS1), EC 6.2.1.20
   Acyl carrier protein + ATP + Tetradecanoate (n-C14:0) => AMP + Myristoyl-ACP (n-C14:0ACP) + Diphosphate  (cytosol)
   Genes: BMW53_RS01520 [WP_051567740_1]

34. Fatty-acyl-ACP hydrolase (FA140ACPHi), EC 3.1.2.14
   H2O + Myristoyl-ACP (n-C14:0ACP) => Acyl carrier protein + H+ + Tetradecanoate (n-C14:0)  (cytosol)
   Genes: BMW53_RS19420 [WP_038558446_1]

35. Acyl-[acyl-carrier-protein] synthetase  (n-C14:1) (AACPS2), EC 6.2.1.20
   Acyl carrier protein + ATP + Tetradecenoate (n-C14:1) => AMP + Diphosphate + Cis-tetradec-7-enoyl-[acyl-carrier protein] (n-C14:1)  (cytosol)
   Genes: BMW53_RS01520 [WP_051567740_1]

36. 3-oxoacyl-[acyl-carrier-protein] synthase (n-C16:1) (3OAS161), EC 2.3.1.41
   H+ + Malonyl-[acyl-carrier protein] + Cis-tetradec-7-enoyl-[acyl-carrier protein] (n-C14:1) => 3-oxo-cis-palm-9-eoyl-[acyl-carrier protein] + Acyl carrier protein + CO2  (cytosol)
   Genes: fabF [WP_038556509_1] or BMW53_RS01990 [WP_038557562_1]

37. 3-oxoacyl-[acyl-carrier-protein] reductase (n-C16:1) (3OAR161), EC 1.1.1.100
   3-oxo-cis-palm-9-eoyl-[acyl-carrier protein] + H+ + NADPH => (R)-3-hydroxy-cis-palm-9-eoyl-[acyl-carrier protein] + NADP+  (cytosol)
   Genes: BMW53_RS00140 [WP_038561705_1] or fabG [WP_038562024_1] or BMW53_RS15735 [WP_051568083_1]

38. 3-hydroxyacyl-[acyl-carrier-protein] dehydratase (n-C16:1) (3HAD161), EC 4.2.1.61
   (R)-3-hydroxy-cis-palm-9-eoyl-[acyl-carrier protein] => H2O + Trans-3-cis-9-palmitoleoyl-[acyl-carrier protein]  (cytosol)

39. Enoyl-[acyl-carrier-protein] reductase (NADH) (n-C16:1) (EAR161x), EC 1.3.1.9
   H+ + NADH + Trans-3-cis-9-palmitoleoyl-[acyl-carrier protein] => Cis-hexadec-9-enoyl-[acyl-carrier protein] (n-C16:1) + NAD+  (cytosol)
   Genes: BMW53_RS15575 [WP_038562884_1] or BMW53_RS12030 [WP_051568038_1]

40. 3-oxoacyl-[acyl-carrier-protein] synthase (n-C18:1) (3OAS181), EC 2.3.1.179
   H+ + Cis-hexadec-9-enoyl-[acyl-carrier protein] (n-C16:1) + Malonyl-[acyl-carrier protein] => 3-oxo-cis-vacc-11-enoyl-[acyl-carrier protein] + Acyl carrier protein + CO2  (cytosol)
   Genes: fabF [WP_038556509_1] or BMW53_RS01990 [WP_038557562_1] or WP_038564928.1

41. 3-oxoacyl-[acyl-carrier-protein] reductase (n-C18:1) (3OAR181), EC 1.1.1.100
   3-oxo-cis-vacc-11-enoyl-[acyl-carrier protein] + H+ + NADPH => (R)-3-hydroxy-cis-vacc-11-enoyl-[acyl-carrier protein] + NADP+  (cytosol)
   Genes: BMW53_RS00140 [WP_038561705_1] or fabG [WP_038562024_1] or BMW53_RS15735 [WP_051568083_1]

42. 3-hydroxyacyl-[acyl-carrier-protein] dehydratase (n-C18:1) (3HAD181), EC 4.2.1.61
   (R)-3-hydroxy-cis-vacc-11-enoyl-[acyl-carrier protein] => H2O + Trans-3-cis-11-vacceoyl-[acyl-carrier protein]  (cytosol)

43. Enoyl-[acyl-carrier-protein] reductase (NADH) (n-C18:1) (EAR181x), EC 1.3.1.9
   H+ + NADH + Trans-3-cis-11-vacceoyl-[acyl-carrier protein] => NAD+ + Cis-octadec-11-enoyl-[acyl-carrier protein] (n-C18:1)  (cytosol)
   Genes: BMW53_RS15575 [WP_038562884_1] or BMW53_RS12030 [WP_051568038_1]

44. Enoyl-[acyl-carrier-protein] reductase (NADPH) (n-C18:1) (EAR181y), EC 1.3.1.10
   H+ + NADPH + Trans-3-cis-11-vacceoyl-[acyl-carrier protein] => NADP+ + Cis-octadec-11-enoyl-[acyl-carrier protein] (n-C18:1)  (cytosol)
   Genes: BMW53_RS12030 [WP_051568038_1]

45. Acyl-[acyl-carrier-protein] synthetase  (n-C16:0) (AACPS3), EC 6.2.1.20
   Acyl carrier protein + ATP + Hexadecanoate (n-C16:0) => AMP + Palmitoyl-ACP (n-C16:0ACP) + Diphosphate  (cytosol)
   Genes: BMW53_RS01520 [WP_051567740_1]

46. Fatty-acyl-ACP hydrolase (FA160ACPHi), EC 3.1.2.14
   H2O + Palmitoyl-ACP (n-C16:0ACP) => Acyl carrier protein + H+ + Hexadecanoate (n-C16:0)  (cytosol)
   Genes: BMW53_RS19420 [WP_038558446_1]

47. Acyl-[acyl-carrier-protein] synthetase  (n-C16:1) (AACPS4)
   Acyl carrier protein + ATP + Hexadecenoate (n-C16:1) => AMP + Cis-hexadec-9-enoyl-[acyl-carrier protein] (n-C16:1) + Diphosphate  (cytosol)
   Genes: BMW53_RS01520 [WP_051567740_1]

48. Fatty-acyl-ACP hydrolase (FA161ACPHi), EC 3.1.2.14
   H2O + Cis-hexadec-9-enoyl-[acyl-carrier protein] (n-C16:1) => Acyl carrier protein + H+ + Hexadecenoate (n-C16:1)  (cytosol)
   Genes: BMW53_RS19420 [WP_038558446_1]

49. Acyl-[acyl-carrier-protein] synthetase  (n-C18:1) (AACPS5)
   Acyl carrier protein + ATP + Octadecenoate (n-C18:1) => AMP + Cis-octadec-11-enoyl-[acyl-carrier protein] (n-C18:1) + Diphosphate  (cytosol)
   Genes: BMW53_RS01520 [WP_051567740_1]

50. Acyl-[acyl-carrier-protein] synthetase  (n-C18:0) (AACPS6), EC 6.2.1.20
   Acyl carrier protein + ATP + Octadecanoate (n-C18:0) => AMP + Octadecanoyl-ACP (n-C18:0ACP) + Diphosphate  (cytosol)
   Genes: BMW53_RS01520 [WP_051567740_1]

51. Acyl-[acyl-carrier-protein] synthetase  (n-C12:0) (AACPS7), EC 6.2.1.
   Acyl carrier protein + ATP + Dodecanoate (n-C12:0) => AMP + Dodecanoyl-ACP (n-C12:0ACP) + Diphosphate  (cytosol)
   Genes: BMW53_RS01520 [WP_051567740_1]

52. Fatty-acyl-ACP hydrolase (FA120ACPHi), EC 3.1.2.21
   Dodecanoyl-ACP (n-C12:0ACP) + H2O => Acyl carrier protein + Dodecanoate (n-C12:0) + H+  (cytosol)
   Genes: BMW53_RS19420 [WP_038558446_1]

53. Acyl-[acyl-carrier-protein] synthetase  (n-C10:0) (AACPS8), EC 6.2.1.20
   Acyl carrier protein + ATP + Decanoate (n-C10:0) => AMP + Decanoyl-ACP (n-C10:0ACP) + Diphosphate  (cytosol)
   Genes: BMW53_RS01520 [WP_051567740_1]

54. Fatty-acyl-ACP hydrolase (FA100ACPHi), EC 3.1.2.21
   Decanoyl-ACP (n-C10:0ACP) + H2O => Acyl carrier protein + Decanoate (n-C10:0) + H+  (cytosol)
   Genes: BMW53_RS19420 [WP_038558446_1]

55. Acyl-[acyl-carrier-protein] synthetase  (n-C8:0) (AACPS9), EC 6.2.1.
   Acyl carrier protein + ATP + Octanoate (n-C8:0) => AMP + Octanoyl-ACP (n-C8:0ACP) + Diphosphate  (cytosol)
   Genes: BMW53_RS01520 [WP_051567740_1]

56. Fatty-acyl-ACP hydrolase (FA80ACPHi), EC 3.1.2.21
   H2O + Octanoyl-ACP (n-C8:0ACP) => Acyl carrier protein + H+ + Octanoate (n-C8:0)  (cytosol)
   Genes: BMW53_RS19420 [WP_038558446_1]

57. Enoyl-[acyl-carrier-protein] reductase (NADPH) (n-C16:1) (EAR161y), EC 1.3.1.10
   H+ + NADPH + Trans-3-cis-9-palmitoleoyl-[acyl-carrier protein] => Cis-hexadec-9-enoyl-[acyl-carrier protein] (n-C16:1) + NADP+  (cytosol)
   Genes: BMW53_RS12030 [WP_051568038_1]

58. Fatty-acyl-ACP hydrolase (FA141ACPHi), EC 3.1.2.14
   H2O + Cis-tetradec-7-enoyl-[acyl-carrier protein] (n-C14:1) => Acyl carrier protein + H+ + Tetradecenoate (n-C14:1)  (cytosol)
   Genes: BMW53_RS19420 [WP_038558446_1]

59. Enoyl-[acyl-carrier-protein] reductase (NADPH) (n-C16:0) (EAR160y), EC 1.3.1.10
   H+ + NADPH + Trans-Hexadec-2-enoyl-[acyl-carrier protein] => NADP+ + Palmitoyl-ACP (n-C16:0ACP)  (cytosol)
   Genes: BMW53_RS12030 [WP_051568038_1]

60. Enoyl-[acyl-carrier-protein] reductase (NADPH) (n-C14:0) (EAR140y), EC 2.3.1.86
   H+ + NADPH + Trans-Tetradec-2-enoyl-[acyl-carrier protein] => Myristoyl-ACP (n-C14:0ACP) + NADP+  (cytosol)
   Genes: BMW53_RS12030 [WP_051568038_1]

61. Enoyl-[acyl-carrier-protein] reductase (NADPH) (n-C12:0) (EAR120y), EC 2.3.1.86
   H+ + NADPH + Trans-Dodec-2-enoyl-[acyl-carrier protein] => Dodecanoyl-ACP (n-C12:0ACP) + NADP+  (cytosol)
   Genes: BMW53_RS12030 [WP_051568038_1]

62. Enoyl-[acyl-carrier-protein] reductase (NADPH) (n-C10:0) (EAR100y), EC 2.3.1.86
   H+ + NADPH + Trans-Dec-2-enoyl-[acyl-carrier protein] => Decanoyl-ACP (n-C10:0ACP) + NADP+  (cytosol)
   Genes: BMW53_RS12030 [WP_051568038_1]

63. Trans-2-decenoyl-ACP isomerase (T2DECAI)
   Trans-Dec-2-enoyl-[acyl-carrier protein] <=> Cis-dec-3-enoyl-[acyl-carrier protein] (n-C10:1)  (cytosol)

64. 3-oxoacyl-[acyl-carrier-protein] synthase (n-C12:1) (3OAS121), EC 2.3.1.41
   Cis-dec-3-enoyl-[acyl-carrier protein] (n-C10:1) + H+ + Malonyl-[acyl-carrier protein] => 3-oxo-cis-dodec-5-enoyl-[acyl-carrier protein] + Acyl carrier protein + CO2  (cytosol)
   Genes: fabF [WP_038556509_1] or BMW53_RS01990 [WP_038557562_1]

65. 3-oxoacyl-[acyl-carrier-protein] reductase (n-C12:1) (3OAR121), EC 1.1.1.100
   3-oxo-cis-dodec-5-enoyl-[acyl-carrier protein] + H+ + NADPH => (R)-3-hydroxy-cis-dodec-5-enoyl-[acyl-carrier protein] + NADP+  (cytosol)
   Genes: BMW53_RS00140 [WP_038561705_1] or fabG [WP_038562024_1] or BMW53_RS15735 [WP_051568083_1]

66. 3-hydroxyacyl-[acyl-carrier-protein] dehydratase (n-C12:1) (3HAD121), EC 4.2.1.61
   (R)-3-hydroxy-cis-dodec-5-enoyl-[acyl-carrier protein] => H2O + Trans-3-cis-5-dodecenoyl-[acyl-carrier protein]  (cytosol)

67. Enoyl-[acyl-carrier-protein] reductase (NADH) (n-C12:1) (EAR121x), EC 1.3.1.9
   H+ + NADH + Trans-3-cis-5-dodecenoyl-[acyl-carrier protein] => Cis-dodec-5-enoyl-[acyl-carrier protein] (n-C12:1) + NAD+  (cytosol)
   Genes: BMW53_RS15575 [WP_038562884_1] or BMW53_RS12030 [WP_051568038_1]

68. 3-oxoacyl-[acyl-carrier-protein] synthase (n-C14:1) (3OAS141), EC 2.3.1.41
   Cis-dodec-5-enoyl-[acyl-carrier protein] (n-C12:1) + H+ + Malonyl-[acyl-carrier protein] => 3-oxo-cis-myristol-7-eoyl-[acyl-carrier protein] + Acyl carrier protein + CO2  (cytosol)
   Genes: fabF [WP_038556509_1] or BMW53_RS01990 [WP_038557562_1]

69. 3-oxoacyl-[acyl-carrier-protein] reductase (n-C14:1) (3OAR141), EC 1.1.1.100
   3-oxo-cis-myristol-7-eoyl-[acyl-carrier protein] + H+ + NADPH => (R)-3-hydroxy-cis-myristol-7-eoyl-[acyl-carrier protein] + NADP+  (cytosol)
   Genes: BMW53_RS00140 [WP_038561705_1] or fabG [WP_038562024_1] or BMW53_RS15735 [WP_051568083_1]

70. 3-hydroxyacyl-[acyl-carrier-protein] dehydratase (n-C14:1) (3HAD141), EC 4.2.1.61
   (R)-3-hydroxy-cis-myristol-7-eoyl-[acyl-carrier protein] => H2O + Trans-3-cis-7-myristoleoyl-[acyl-carrier protein]  (cytosol)

71. Enoyl-[acyl-carrier-protein] reductase (NADH) (n-C14:1) (EAR141x), EC 1.3.1.9
   H+ + NADH + Trans-3-cis-7-myristoleoyl-[acyl-carrier protein] => NAD+ + Cis-tetradec-7-enoyl-[acyl-carrier protein] (n-C14:1)  (cytosol)
   Genes: BMW53_RS15575 [WP_038562884_1] or BMW53_RS12030 [WP_051568038_1]

72. Enoyl-[acyl-carrier-protein] reductase (NADPH) (n-C14:1) (EAR141y), EC 1.3.1.10
   H+ + NADPH + Trans-3-cis-7-myristoleoyl-[acyl-carrier protein] => NADP+ + Cis-tetradec-7-enoyl-[acyl-carrier protein] (n-C14:1)  (cytosol)
   Genes: BMW53_RS12030 [WP_051568038_1]

73. Enoyl-[acyl-carrier-protein] reductase (NADPH) (n-C12:1) (EAR121y), EC 1.3.1.10
   H+ + NADPH + Trans-3-cis-5-dodecenoyl-[acyl-carrier protein] => Cis-dodec-5-enoyl-[acyl-carrier protein] (n-C12:1) + NADP+  (cytosol)
   Genes: BMW53_RS12030 [WP_051568038_1]

74. Enoyl-[acyl-carrier-protein] reductase (NADPH) (n-C8:0) (EAR80y), EC 2.3.1.86
   H+ + NADPH + Trans-Oct-2-enoyl-[acyl-carrier protein] => NADP+ + Octanoyl-ACP (n-C8:0ACP)  (cytosol)
   Genes: BMW53_RS12030 [WP_051568038_1]

75. Enoyl-[acyl-carrier-protein] reductase (NADPH) (n-C6:0) (EAR60y), EC 2.3.1.86
   H+ + NADPH + Trans-Hex-2-enoyl-[acyl-carrier protein] => Hexanoyl-ACP (n-C6:0ACP) + NADP+  (cytosol)
   Genes: BMW53_RS12030 [WP_051568038_1]

76. Enoyl-[acyl-carrier-protein] reductase (NADPH) (n-C4:0) (EAR40y), EC 2.3.1.86
   But-2-enoyl-[acyl-carrier protein] + H+ + NADPH => Butyryl-ACP (n-C4:0ACP) + NADP+  (cytosol)
   Genes: BMW53_RS12030 [WP_051568038_1]

77. D-alanine-D-alanine ligase (reversible) (ALAALAr), EC 6.3.2.4
   2 D-Alanine + ATP <=> ADP + D-Alanyl-D-alanine + H+ + Phosphate  (cytosol)
   Genes: BMW53_RS03965 [WP_038558863_1] or BMW53_RS00650 [WP_038561444_1]

78. UDP-N-acetylmuramoyl-L-alanyl-D-glutamyl-meso-2,6-diaminopimeloyl-D-alanyl-D-alanine synthetase (UGMDDS), EC 6.3.2.10
   D-Alanyl-D-alanine + ATP + UDP-N-acetylmuramoyl-L-alanyl-D-gamma-glutamyl-meso-2,6-diaminopimelate => ADP + H+ + Phosphate + UDP-N-acetylmuramoyl-L-alanyl-D-glutamyl-meso-2,6-diaminopimeloyl-D-alanyl-D-alanine  (cytosol)
   Genes: BMW53_RS06335 [WP_038556553_1]

79. Phospho-N-acetylmuramoyl-pentapeptide-transferase (meso-2,6-diaminopimelate) (PAPPT3), EC 2.7.8.13
   Undecaprenyl phosphate + UDP-N-acetylmuramoyl-L-alanyl-D-glutamyl-meso-2,6-diaminopimeloyl-D-alanyl-D-alanine => Undecaprenyl-diphospho-N-acetylmuramoyl-L-alanyl-D-glutamyl-meso-2,6-diaminopimeloyl-D-alanyl-D-alanine + UMP  (cytosol)
   Genes: mraY [WP_038558550_1]

80. UDP-N-acetylglucosamine-N-acetylmuramyl-(pentapeptide)pyrophosphoryl-undecaprenol N-acetylglucosamine transferase (UAGPT3), EC 2.4.1.227
   UDP-N-acetyl-D-glucosamine + Undecaprenyl-diphospho-N-acetylmuramoyl-L-alanyl-D-glutamyl-meso-2,6-diaminopimeloyl-D-alanyl-D-alanine => H+ + Undecaprenyl-diphospho-N-acetylmuramoyl-(N-acetylglucosamine)-L-ala-D-glu-meso-2,6-diaminopimeloyl-D-ala-D-ala + UDP  (cytosol)
   Genes: murG [WP_038558555_1]

81. Fatty-acid-CoA ligase (decanoate transport via vectoral Co-A coupling) (FACOAL100t2pp)
   ATP [cytosol] + CoA [cytosol] + Decanoate (n-C10:0) [periplasm] + H+ [periplasm] => AMP [cytosol] + Decanoyl-CoA (n-C10:0CoA) [cytosol] + H+ [cytosol] + Diphosphate [cytosol]
   Genes: BMW53_RS15360 [WP_038555277_1] or BMW53_RS06785 [WP_038556927_1] or BMW53_RS16290 [WP_038559876_1]

82. Fatty-acid-CoA ligase (dodecanoate transport via vectoral Co-A coupling) (FACOAL120t2pp)
   ATP [cytosol] + CoA [cytosol] + Dodecanoate (n-C12:0) [periplasm] + H+ [periplasm] => AMP [cytosol] + Dodecanoyl-CoA (n-C12:0CoA) [cytosol] + H+ [cytosol] + Diphosphate [cytosol]
   Genes: BMW53_RS15360 [WP_038555277_1] or BMW53_RS06785 [WP_038556927_1] or BMW53_RS16290 [WP_038559876_1]

83. Fatty-acid-CoA thioesterase (dodecanoate) (FACOAE120), EC 3.1.2.2
   Dodecanoyl-CoA (n-C12:0CoA) + H2O => CoA + Dodecanoate (n-C12:0) + H+  (cytosol)

84. Fatty-acid-CoA ligase (tetradecanoate transport via vectoral Co-A coupling) (FACOAL140t2pp)
   ATP [cytosol] + CoA [cytosol] + H+ [periplasm] + Tetradecanoate (n-C14:0) [periplasm] => AMP [cytosol] + H+ [cytosol] + Diphosphate [cytosol] + Tetradecanoyl-CoA (n-C14:0CoA) [cytosol]
   Genes: BMW53_RS15360 [WP_038555277_1] or BMW53_RS06785 [WP_038556927_1] or BMW53_RS16290 [WP_038559876_1]

85. Fatty-acid-CoA thioesterase (tetradecanoate) (FACOAE140), EC 3.1.2.2
   H2O + Tetradecanoyl-CoA (n-C14:0CoA) => CoA + H+ + Tetradecanoate (n-C14:0)  (cytosol)

86. Fatty-acid-CoA ligase (tetradecenoate transport via vectoral Co-A coupling) (FACOAL141t2pp)
   ATP [cytosol] + CoA [cytosol] + H+ [periplasm] + Tetradecenoate (n-C14:1) [periplasm] => AMP [cytosol] + H+ [cytosol] + Diphosphate [cytosol] + Tetradecenoyl-CoA (n-C14:1CoA) [cytosol]
   Genes: BMW53_RS15360 [WP_038555277_1] or BMW53_RS06785 [WP_038556927_1] or BMW53_RS16290 [WP_038559876_1]

87. Fatty-acid-CoA thioesterase (tetradecenoate) (FACOAE141)
   H2O + Tetradecenoyl-CoA (n-C14:1CoA) => CoA + H+ + Tetradecenoate (n-C14:1)  (cytosol)

88. Fatty-acid-CoA ligase (hexadecanoate transport via vectoral Co-A coupling) (FACOAL160t2pp)
   ATP [cytosol] + CoA [cytosol] + H+ [periplasm] + Hexadecanoate (n-C16:0) [periplasm] => AMP [cytosol] + H+ [cytosol] + Palmitoyl-CoA (n-C16:0CoA) [cytosol] + Diphosphate [cytosol]
   Genes: BMW53_RS15360 [WP_038555277_1] or BMW53_RS06785 [WP_038556927_1] or BMW53_RS16290 [WP_038559876_1]

89. Fatty-acid-CoA thioesterase (hexadecanoate) (FACOAE160), EC 3.1.2.22
   H2O + Palmitoyl-CoA (n-C16:0CoA) => CoA + H+ + Hexadecanoate (n-C16:0)  (cytosol)

90. Fatty-acid-CoA ligase (hexadecenoate transport via vectoral Co-A coupling) (FACOAL161t2pp)
   ATP [cytosol] + CoA [cytosol] + H+ [periplasm] + Hexadecenoate (n-C16:1) [periplasm] => AMP [cytosol] + H+ [cytosol] + Hexadecenoyl-CoA (n-C16:1CoA) [cytosol] + Diphosphate [cytosol]
   Genes: BMW53_RS15360 [WP_038555277_1] or BMW53_RS06785 [WP_038556927_1] or BMW53_RS16290 [WP_038559876_1]

91. Fatty-acid-CoA thioesterase (hexadecenoate) (FACOAE161)
   H2O + Hexadecenoyl-CoA (n-C16:1CoA) => CoA + H+ + Hexadecenoate (n-C16:1)  (cytosol)

92. Fatty-acid-CoA ligase (octadecanoate transport via vectoral Co-A coupling) (FACOAL180t2pp)
   ATP [cytosol] + CoA [cytosol] + H+ [periplasm] + Octadecanoate (n-C18:0) [periplasm] => AMP [cytosol] + H+ [cytosol] + Diphosphate [cytosol] + Stearoyl-CoA (n-C18:0CoA) [cytosol]
   Genes: BMW53_RS15360 [WP_038555277_1] or BMW53_RS06785 [WP_038556927_1] or BMW53_RS16290 [WP_038559876_1]

93. Fatty-acid-CoA thioesterase (octadecanoate) (FACOAE180), EC 3.1.2.2
   H2O + Stearoyl-CoA (n-C18:0CoA) => CoA + H+ + Octadecanoate (n-C18:0)  (cytosol)

94. Fatty-acid-CoA ligase (octadecenoate transport via vectoral Co-A coupling) (FACOAL181t2pp)
   ATP [cytosol] + CoA [cytosol] + H+ [periplasm] + Octadecenoate (n-C18:1) [periplasm] => AMP [cytosol] + H+ [cytosol] + Octadecenoyl-CoA (n-C18:1CoA) [cytosol] + Diphosphate [cytosol]
   Genes: BMW53_RS15360 [WP_038555277_1] or BMW53_RS06785 [WP_038556927_1] or BMW53_RS16290 [WP_038559876_1]

95. Fatty-acid-CoA thioesterase (octadecenoate) (FACOAE181)
   H2O + Octadecenoyl-CoA (n-C18:1CoA) => CoA + H+ + Octadecenoate (n-C18:1)  (cytosol)

96. Fatty-acid-CoA ligase (hexanoate transport via vectoral Co-A coupling) (FACOAL60t2pp)
   ATP [cytosol] + CoA [cytosol] + H+ [periplasm] + Hexanoate (n-C6:0) [periplasm] => AMP [cytosol] + H+ [cytosol] + Hexanoyl-CoA (n-C6:0CoA) [cytosol] + Diphosphate [cytosol]
   Genes: BMW53_RS15360 [WP_038555277_1] or BMW53_RS06785 [WP_038556927_1] or BMW53_RS16290 [WP_038559876_1]

97. Fatty-acid-CoA thioesterase (hexanoate) (FACOAE60)
   H2O + Hexanoyl-CoA (n-C6:0CoA) => CoA + H+ + Hexanoate (n-C6:0)  (cytosol)

98. Fatty-acid-CoA ligase (octanoate transport via vectoral Co-A coupling) (FACOAL80t2pp)
   ATP [cytosol] + CoA [cytosol] + H+ [periplasm] + Octanoate (n-C8:0) [periplasm] => AMP [cytosol] + H+ [cytosol] + Octanoyl-CoA (n-C8:0CoA) [cytosol] + Diphosphate [cytosol]
   Genes: BMW53_RS15360 [WP_038555277_1] or BMW53_RS06785 [WP_038556927_1] or BMW53_RS16290 [WP_038559876_1]

99. Fatty-acid-CoA thioesterase (octanoate) (FACOAE80)
   H2O + Octanoyl-CoA (n-C8:0CoA) => CoA + H+ + Octanoate (n-C8:0)  (cytosol)

100. Glucose-1-phosphate thymidylyltransferase (G1PTT), EC 2.7.7.24
   DTTP + D-Glucose 1-phosphate + H+ => DTDPglucose + Diphosphate  (cytosol)
   Genes: rfbA [WP_038560959_1] or rfbA [WP_038563098_1] or rfbF [WP_051568009_1]

101. DTDPglucose 4,6-dehydratase (TDPGDH), EC 4.2.1.46
   DTDPglucose => DTDP-4-dehydro-6-deoxy-D-glucose + H2O  (cytosol)
   Genes: rfbB [WP_038558128_1] or BMW53_RS17690 [WP_038563078_1] or rfbB [WP_038563096_1]

102. DTDP-4-dehydrorhamnose 3,5-epimerase (TDPDRE), EC 5.1.3.13
   DTDP-4-dehydro-6-deoxy-D-glucose => DTDP-4-dehydro-6-deoxy-L-mannose  (cytosol)
   Genes: rfbC [WP_038560962_1] or rfbC [WP_038563105_1]

103. DTDP-4-dehydrorhamnose reductase (TDPDRR), EC 1.1.1.133
   DTDP-4-dehydro-6-deoxy-L-mannose + H+ + NADPH => DTDP-L-rhamnose + NADP+  (cytosol)
   Genes: rfbD [WP_038560965_1]

104. UTP-glucose-1-phosphate uridylyltransferase (irreversible) (GALUi), EC 2.7.7.9
   D-Glucose 1-phosphate + H+ + UTP => Diphosphate + UDPglucose  (cytosol)
   Genes: BMW53_RS09695 [WP_038555597_1]

105. UDPglucose 6-dehydrogenase (UDPGD), EC 1.1.1.22
   H2O + 2 NAD+ + UDPglucose => 3 H+ + 2 NADH + UDP-D-glucuronate  (cytosol)
   Genes: BMW53_RS01860 [WP_038557639_1] or BMW53_RS15760 [WP_038562799_1] or BMW53_RS17620 [WP_038563048_1]

106. Glutamine-fructose-6-phosphate transaminase (GF6PTA), EC 2.6.1.16
   D-Fructose 6-phosphate + L-Glutamine => D-Glucosamine 6-phosphate + L-Glutamate  (cytosol)
   Genes: glmS [WP_038554652_1]

107. Glutamate racemase (GLUR), EC 5.1.1.3
   D-Glutamate <=> L-Glutamate  (cytosol)
   Genes: murI [WP_038563264_1]

108. Myo-inositol 1-phosphatase (MI1PP), EC 3.1.3.25
   H2O + 1D-myo-Inositol 1-phosphate => Myo-Inositol + Phosphate  (cytosol)
   Genes: BMW53_RS09630 [WP_038555553_1]

109. UDP-N-acetylglucosamine diphosphorylase (UAGDP), EC 2.7.7.23
   N-Acetyl-D-glucosamine 1-phosphate + H+ + UTP => Diphosphate + UDP-N-acetyl-D-glucosamine  (cytosol)

110. UDP-N-acetylglucosamine 1-carboxyvinyltransferase (UAGCVT), EC 2.5.1.7
   Phosphoenolpyruvate + UDP-N-acetyl-D-glucosamine => Phosphate + UDP-N-acetyl-3-O-(1-carboxyvinyl)-D-glucosamine  (cytosol)
   Genes: murA [WP_038558909_1]

111. UDP-N-acetylenolpyruvoylglucosamine reductase (UAPGR), EC 1.3.1.98
   H+ + NADPH + UDP-N-acetyl-3-O-(1-carboxyvinyl)-D-glucosamine => NADP+ + UDP-N-acetylmuramate  (cytosol)
   Genes: murB [WP_038562626_1]

112. UDP-N-acetylmuramoyl-L-alanine synthetase (UAMAS), EC 6.3.2.8
   L-Alanine + ATP + UDP-N-acetylmuramate => ADP + H+ + Phosphate + UDP-N-acetylmuramoyl-L-alanine  (cytosol)
   Genes: murC [WP_038558558_1]

113. UDP-N-acetylmuramoyl-L-alanyl-D-glutamate synthetase (UAMAGS), EC 6.3.2.9
   ATP + D-Glutamate + UDP-N-acetylmuramoyl-L-alanine => ADP + H+ + Phosphate + UDP-N-acetylmuramoyl-L-alanyl-D-glutamate  (cytosol)
   Genes: WP_038564649.1

114. UDP-N-acetylmuramoyl-L-alanyl-D-glutamyl-meso-2,6-diaminopimelate synthetase (UAAGDS), EC 6.3.2.13
   Meso-2,6-Diaminoheptanedioate + ATP + UDP-N-acetylmuramoyl-L-alanyl-D-glutamate => ADP + H+ + Phosphate + UDP-N-acetylmuramoyl-L-alanyl-D-gamma-glutamyl-meso-2,6-diaminopimelate  (cytosol)
   Genes: BMW53_RS11155 [WP_038558548_1]

115. Undecaprenyl-diphosphatase (UDCPDP)
   H2O + Undecaprenyl diphosphate => H+ + Phosphate + Undecaprenyl phosphate  (cytosol)
   Genes: BMW53_RS17035 [WP_038556353_1]

116. Undecaprenyl phosphate 4-amino-4-deoxy L-arabinose synthase (UPLA4NT)
   Undecaprenyl phosphate + Uridine 5''-diphospho-{beta}-4-deoxy-4-amino-L-arabinose => Undecaprenyl phosphate-4-amino-4-deoxy-L-arabinose + UDP  (cytosol)
   Genes: BMW53_RS11385 [WP_038559172_1]

117. Undecaprenyl-diphosphatase (periplasm) (UDCPDPex)
   H2O + Undecaprenyl diphosphate => H+ + Phosphate + Undecaprenyl phosphate  (extracellular space)
   Genes: BMW53_RS17035 [WP_038556353_1]

118. GDP-mannose phyrophosphatase (GDPMNP), EC 3.6.1.21
   GDP-D-mannose + H2O => GMP + 2 H+ + D-Mannose 1-phosphate  (cytosol)

119. Mannose-1-phosphate guanylyltransferase (GDP) (MAN1PT2), EC 2.7.7.22
   GDP + H+ + D-Mannose 1-phosphate => GDP-D-mannose + Phosphate  (cytosol)
   Genes: BMW53_RS08155 [WP_038562653_1]

Genes: BMW53_RS00140, fabG, BMW53_RS15735, fabF, BMW53_RS01990, WP_038564928.1, BMW53_RS01520, BMW53_RS03965, BMW53_RS00650, BMW53_RS15575, BMW53_RS12030, BMW53_RS19420, BMW53_RS15360, BMW53_RS06785, BMW53_RS16290, rfbA, rfbF, BMW53_RS09695, glmS, murI, BMW53_RS08155, BMW53_RS09630, mraY, rfbC, rfbD, rfbB, BMW53_RS17690, BMW53_RS11155, murA, murG, WP_038564649.1, murC, murB, BMW53_RS17035, BMW53_RS01860, BMW53_RS15760, BMW53_RS17620, BMW53_RS06335, BMW53_RS11385